Organism: Dysgonomonas gadei ATCC BAA-286. Proteins placed by automatic annotation (unreviewed entries).

Sub-pathway: L-lactaldehyde and glycerone phosphate from L-fucose
Step 1 of 3: L-fucose isomerase (EC 5.3.1.25). Genes: fucI (HMPREF9455_01592, F5IWX5), fucI (HMPREF9455_02472, F5IZF5), fucI (HMPREF9455_03402, F5J207)
  L-fucose = L-fuculose [RHEA:17233]

Pathway: L-fucose degradation (carbohydrate degradation) in Dysgonomonas gadei ATCC BAA-286.
